EMBL GEMs Gloeobacter violaceus PCC 7421: Pyruvate metabolism
Organism: Gloeobacter violaceus PCC 7421
11 reactions and 13 genes.
The model file names no subsystems; reactions are grouped by the subsystem or pathway that their identifiers have in BiGG, VMH, KEGG or MetaCyc, so a group may be only a fragment of its pathway.

1. Acetate kinase, EC 2.7.2.15
   Acetate + ATP <-> Acetyl phosphate + ADP  (cytosol)
   Genes: NP_923454.1 or NP_923946.1

2. Phosphotransacetylase, EC 2.3.1.8
   Acetyl-CoA + Phosphate <-> Acetyl phosphate + Coenzyme A  (cytosol)
   Genes: NP_923201.1

3. Acetyl-CoA synthetase, EC 6.2.1.1
   Acetate + ATP + Coenzyme A -> Acetyl-CoA + AMP + Diphosphate  (cytosol)
   Genes: NP_923105.1 or NP_927144.1

4. Aldose reductase (acetol)
   Acetol + H+ + Nicotinamide adenine dinucleotide phosphate - reduced -> (S)-Propane-1,2-diol + Nicotinamide adenine dinucleotide phosphate  (cytosol)

5. D-Lactaldehyde NAD+ oxidoreductase (glutathione-formylating)
   Reduced glutathione + D-Lactaldehyde + Nicotinamide adenine dinucleotide <-> H+ + (R)-S-Lactoylglutathione + Nicotinamide adenine dinucleotide - reduced  (cytosol)
   Genes: NP_923681.1 or NP_927371.1

6. Sodium transport out via ABC system, EC 3.6.3.15, 3.6.3.7
   ATP [cytosol] + H2O [cytosol] + Sodium [cytosol] -> ADP [cytosol] + H+ [cytosol] + Phosphate [cytosol] + Sodium [extracellular space]
   Genes: NP_922997.1 and NP_922998.1

7. Oxaloacetate decarboxylase, EC 4.1.1.3
   H+ + Oxaloacetate -> CO2 + Pyruvate  (cytosol)
   Genes: NP_923825.1

8. Pyruvate formate lyase, EC 2.3.1.54
   Coenzyme A + Pyruvate -> Acetyl-CoA + Formate  (cytosol)
   Genes: NP_926691.1

9. Pyruvate decarboxylase, EC 4.1.1.1
   H+ + Pyruvate -> Acetaldehyde + CO2  (cytosol)
   Genes: NP_925003.1

10. Alcohol dehydrogenase  reverse rxn  acetaldehyde   ethanol, EC 1.1.1.71
   Acetaldehyde + H+ + Nicotinamide adenine dinucleotide - reduced -> Ethanol + Nicotinamide adenine dinucleotide  (cytosol)
   Genes: NP_925782.1

11. Alcohol dehydrogenase (ethanol), EC 1.1.1.71
   Ethanol + Nicotinamide adenine dinucleotide <-> Acetaldehyde + H+ + Nicotinamide adenine dinucleotide - reduced  (cytosol)
   Genes: NP_925782.1 or NP_927371.1

Genes: NP_923454.1, NP_923946.1, NP_923105.1, NP_927144.1, NP_925782.1, NP_927371.1, NP_923681.1, NP_922997.1, NP_922998.1, NP_923825.1, NP_926691.1, NP_923201.1, NP_925003.1